Organism: Coffea canephora
Source: MapMan bin assignment (PLAZA 5.0)

Genes assigned to this bin (1):
- Cc02_g19230

MapMan bin: Nutrient uptake > metal homeostasis > iron > iron storage > iron transporter (PIC)
Identifier: 25.4.2.4.2
Parent bin: Nutrient uptake > metal homeostasis > iron > iron storage
